FMN biosynthesis in Paucilactobacillus oligofermentans DSM 15707 = LMG 22743

Class: Cofactor biosynthesis. Proteins placed by automatic annotation (unreviewed entries).

Sub-pathway: FMN from riboflavin (ATP route)
Step 1 of 1: riboflavin kinase (EC 2.7.1.26); FAD synthase (EC 2.7.7.2). Genes: FC70_GL001522 (A0A0R1RMD2)
  riboflavin + ATP = FMN + ADP + H(+) [RHEA:14357]
  FMN + ATP + H(+) = FAD + diphosphate [RHEA:17237]
